# Protein modification > lipidation > glycophosphatidylinositol (GPI) anchor addition > GPI transamidase complex > component PIG-K

Organism: Citrus clementina
Source: MapMan bin assignment (PLAZA 5.0)

Genes assigned to this bin (6):
LOC18046948, LOC18046952, LOC18046825, Ciclev10024315m.g, Ciclev10021087m.g, LOC18046944

Identifier: 18.3.4.2.1
Parent bin: Protein modification > lipidation > glycophosphatidylinositol (GPI) anchor addition > GPI transamidase complex
